Organism: Brachypodium distachyon
Source: MapMan bin assignment (PLAZA 5.0)

Genes assigned to this bin (1):
- LOC100824828 (V-type proton ATPase subunit e1)

MapMan bin: Solute transport > primary active transport > V-type ATPase complex > membrane V0 subcomplex > subunit e
Identifier: 24.1.1.1.4
Parent bin: Solute transport > primary active transport > V-type ATPase complex > membrane V0 subcomplex
